A KEGG organism pathway
Organism: Podospora pseudocomata (Eukaryotes > Fungi > Ascomycetes > Sordariomycetes)
The steps and any description are KEGG's general ones. This genome's genes are matched to them by orthology.

Reactions
  L-Methionine => S-Adenosyl-L-methionine. Orthophosphate + Diphosphate + S-Adenosyl-L-methionine <=> ATP + L-Methionine + H2O (R00177, EC 2.5.1.6). Catalysed by S-adenosylmethionine synthetase: SAM2 (87906003).
  cis-beta-D-Glucosyl-2-hydroxycinnamate => cis-2-Hydroxycinnamate. cis-beta-D-Glucosyl-2-hydroxycinnamate + H2O <=> cis-2-Hydroxycinnamate + D-Glucose (R04998, EC 3.2.1.21). Catalysed by beta-glucosidase: QC762_710520 (87913804); beta-glucosidase: CEL3A (87903039), QC762_108840 (87905210), QC762_209330 (87907747), QC762_210270 (87907836), QC762_403750 (87909737), BGL4_1 (87911249), QC762_610960 (87912684), BGL4_2 (87913077).
  3-Dehydroshikimate => 3,5-Dehydroshikimate. 3-Dehydroshikimate + NADP+ <=> 3,5-Dehydroshikimate + NADPH + H+ (R12885, EC 1.1.1.25). Catalysed by pentafunctional AROM polypeptide: ARO1 (87912128).

This pathway is Biosynthesis of various plant secondary metabolites - Podospora pseudocomata.
KEGG pathway ppsd00999
Class: Metabolism > Biosynthesis of other secondary metabolites
